One subsystem of ecModel_batch_improved (Yeast-Species-GEMs, ec_Dekkera_bruxellensis_GEM), a genome-scale metabolic model of Brettanomyces bruxellensis: 30 reactions and 20 genes.

1. 5'-nucleotidase (CMP), EC 3.1.3.-
   CMP + H2O → cytidine + phosphate  (cytoplasm)
   Genes: Dekkera_bruxellensis@Seq_3732

2. 5'-nucleotidase (UMP), EC 3.1.3.-
   H2O + UMP → phosphate + uridine  (cytoplasm)
   Genes: Dekkera_bruxellensis@Seq_3732

3. uridine hydrolase, EC 3.2.2.3
   H2O + uridine → D-ribose + uracil  (cytoplasm)
   Genes: A0A3F2YAB8_DEKBR

4. NAD diphosphatase, EC 3.6.1.22
   H2O + NAD → AMP + 2 H+ + NMN  (peroxisome)
   Genes: Dekkera_bruxellensis@Seq_4966

5. NAD kinase, EC 2.7.1.23, 2.7.1.86
   ATP + NAD → ADP + H+ + NADP(+)  (cytoplasm)
   Genes: A0A3F2Y3Z1_DEKBR

6. succinate-semialdehyde dehydrogenase (NADP) (No1)
   H2O + NADP(+) + succinic semialdehyde + 1.2291e-05 prot_A0A3F2Y924 → 2 H+ + NADPH + succinate  (cytoplasm)
   Genes: A0A3F2Y924_DEKBR

7. NAD kinase, EC 2.7.1.23, 2.7.1.86
   ATP + NAD → ADP + H+ + NADP(+)  (mitochondrion)
   Genes: A0A3F2Y3Z1_DEKBR or A0A3F2XZ42_DEKBR

8. NAD nucleosidase nuclear, EC 3.5.1.-
   H2O + NAD → ADP-ribose + H+ + nicotinamide  (nucleus)
   Genes: A0A3F2Y883_DEKBR or A0A3F2YA40_DEKBR or A0A3F2Y889_DEKBR or Dekkera_bruxellensis@Seq_5363

9. NADH kinase, EC 2.7.1.23, 2.7.1.86
   ATP + NADH → ADP + H+ + NADPH  (cytoplasm)
   Genes: A0A3F2Y3Z1_DEKBR

10. NADH kinase mitochondrial, EC 2.7.1.23, 2.7.1.86
   ATP + NADH → ADP + H+ + NADPH  (mitochondrion)
   Genes: A0A3F2Y3Z1_DEKBR or A0A3F2XZ42_DEKBR

11. NAPRtase, EC 6.3.4.21
   H+ + nicotinate + PRPP → diphosphate + nicotinic acid D-ribonucleotide  (mitochondrion)
   Genes: Dekkera_bruxellensis@Seq_5177

12. nicotinamide-nucleotide adenylyltransferase, EC 2.7.7.1, 2.7.7.18
   ATP + H+ + NMN → diphosphate + NAD  (nucleus)
   Genes: Dekkera_bruxellensis@Seq_2271

13. ribosylnicotinamide kinase, EC 2.7.1.173, 2.7.1.22
   ATP + nicotinamide ribose → ADP + H+ + NMN  (cytoplasm)
   Genes: A0A3F2Y4J8_DEKBR

14. nicotinamide-nucleotide adenylyltransferase, EC 2.7.7.1, 2.7.7.18
   ATP + H+ + NMN → diphosphate + NAD  (cytoplasm)
   Genes: A0A3F2Y4Z4_DEKBR or Dekkera_bruxellensis@Seq_2271

15. 5'-nucleotidase (IMP) (No1)
   H2O + IMP + 3.5162e-11 prot_A0A3F2Y1W5 → inosine + phosphate  (cytoplasm)
   Genes: A0A3F2Y1W5_DEKBR

16. inosine phosphorylase (No1)
   inosine + phosphate + 9.9206e-09 prot_A0A3F2XZW0 → alpha-D-ribose 1-phosphate(2-) + hypoxanthine  (cytoplasm)
   Genes: A0A3F2XZW0_DEKBR

17. guanosine phosphorylase (reversible) (No1)
   alpha-D-ribose 1-phosphate(2-) + guanine + 1.7581e-06 prot_A0A3F2XZW0 → guanosine + phosphate  (cytoplasm)
   Genes: A0A3F2XZW0_DEKBR

18. guanosine phosphorylase (No1)
   guanosine + phosphate + 3.171e-07 prot_A0A3F2XZW0 → alpha-D-ribose 1-phosphate(2-) + guanine  (cytoplasm)
   Genes: A0A3F2XZW0_DEKBR

19. inosine phosphorylase (reversible) (No1)
   alpha-D-ribose 1-phosphate(2-) + hypoxanthine + 2.1872e-06 prot_A0A3F2XZW0 → inosine + phosphate  (cytoplasm)
   Genes: A0A3F2XZW0_DEKBR

20. nicotinate-nucleotide diphosphorylase (carboxylating) (No1)
   2 H+ + PRPP + quinolinate + 4.6296e-05 prot_A0A3F2XY69 → carbon dioxide + diphosphate + nicotinic acid D-ribonucleotide  (cytoplasm)
   Genes: A0A3F2XY69_DEKBR

21. nicotinate-nucleotide adenylyltransferase, EC 2.7.7.1, 2.7.7.18
   ATP + H+ + nicotinic acid D-ribonucleotide → deamido-NAD(+) + diphosphate  (cytoplasm)
   Genes: Dekkera_bruxellensis@Seq_2271

22. NAD synthase, EC 6.3.5.1
   ATP + deamido-NAD(+) + H2O + L-glutamine → AMP + diphosphate + H+ + L-glutamate + NAD  (cytoplasm)
   Genes: A0A3F2Y6R7_DEKBR

23. nicotinate-nucleotide diphosphorylase (carboxylating) (No1)
   2 H+ [mitochondrion] + PRPP [mitochondrion] + quinolinate [mitochondrion] + 4.6296e-05 prot_A0A3F2XY69 [cytoplasm] → carbon dioxide [mitochondrion] + diphosphate [mitochondrion] + nicotinic acid D-ribonucleotide [mitochondrion]
   Genes: A0A3F2XY69_DEKBR

24. purine-nucleoside phosphorylase (No1)
   nicotinamide ribose + phosphate + 2.4452e-06 prot_A0A3F2Y5B6 + 2.4452e-06 prot_A0A3F2XZW0 + 2.4452e-06 prot_A0A3F2YAB8 → alpha-D-ribose 1-phosphate(2-) + H+ + nicotinamide  (cytoplasm)
   Genes: A0A3F2YAB8_DEKBR and A0A3F2Y5B6_DEKBR and A0A3F2XZW0_DEKBR

25. nicotinamidase, EC 3.5.1.19
   H2O + nicotinamide → ammonium + nicotinate  (cytoplasm)
   Genes: A0A3F2Y1N8_DEKBR

26. NAPRtase, EC 6.3.4.21
   H+ + nicotinate + PRPP → diphosphate + nicotinic acid D-ribonucleotide  (cytoplasm)
   Genes: Dekkera_bruxellensis@Seq_5177

27. NAD synthase, EC 6.3.5.1
   ATP + deamido-NAD(+) + H2O + L-glutamine → AMP + diphosphate + H+ + L-glutamate + NAD  (nucleus)
   Genes: A0A3F2Y6R7_DEKBR

28. NAD synthase (reversible), EC 6.3.5.1
   AMP + diphosphate + H+ + L-glutamate + NAD → ATP + deamido-NAD(+) + H2O + L-glutamine  (nucleus)
   Genes: A0A3F2Y6R7_DEKBR

29. guanosine phosphorylase (No1)
   guanosine [mitochondrion] + phosphate [mitochondrion] + 3.171e-07 prot_A0A3F2XZW0 [cytoplasm] → alpha-D-ribose 1-phosphate(2-) [mitochondrion] + guanine [mitochondrion]
   Genes: A0A3F2XZW0_DEKBR

30. guanosine phosphorylase (reversible) (No1)
   alpha-D-ribose 1-phosphate(2-) [mitochondrion] + guanine [mitochondrion] + 1.7581e-06 prot_A0A3F2XZW0 [cytoplasm] → guanosine [mitochondrion] + phosphate [mitochondrion]
   Genes: A0A3F2XZW0_DEKBR

Subsystem: Nicotinate and nicotinamide metabolism